One subsystem of cokagem C.okamuranus carotenoid curated, a genome-scale metabolic model of Cladosiphon okamuranus: 8 reactions and 25 genes.

1. 3-oxo-arachidoyl-CoA reductase
   3-oxo adrenoyl-CoA + NADPH + H+ -> (3R)-hydroxy-adrenoyl-CoA + NADP+  (cytosol)
   Genes: (g4389.t1) or (g5421.t1)

2. RXN-16113
   (3R)-hydroxy-adrenoyl-CoA -> trans-adre-2-enoyl-CoA + H2O  (cytosol)
   Genes: (g16356.t1) or (g8153.t1)

3. 3-oxo-arachidoyl-CoA reductase
   3-oxo-tetracosatetraenoyl-CoA + NADPH + H+ -> (3R)-hydroxy-tetracosatetraenoyl-CoA + NADP+  (cytosol)
   Genes: (g5421.t1) or (g4389.t1)

4. RXN-17110
   (3R)-hydroxy-tetracosatetraenoyl-CoA -> H2O + (2E,9Z,12Z,15Z,18Z)-tetracosa-2,9,12,15,18-pentaenoyl-CoA  (cytosol)
   Genes: (g16356.t1) or (g8153.t1)

5. RXN-17112
   2 H+ + 2 a ferrocytochrome b5 + (9Z,12Z,15Z,18Z)-tetracosatetraenoyl-CoA + oxygen -> (6Z,9Z,12Z,15Z,18Z)-tetracosapentaenoyl-CoA + 2 a ferricytochrome b5 + 2 H2O  (cytosol)
   Genes: g9530.t1

6. (6Z,9Z,12Z,15Z,18Z)-tetracosapentaenoyl-CoA oxidase
   (6Z,9Z,12Z,15Z,18Z)-tetracosapentaenoyl-CoA + oxygen -> (2E,6Z,9Z,12Z,15Z,18Z)-tetracosahexaenoyl-CoA + hydrogen peroxide  (cytosol)
   Genes: (g5605.t1) or (g7974.t1) or (g7974.t2) or (g18806.t1) or (g18806.t3) or (g18806.t2)

7. (2E,6Z,9Z,12Z,15Z,18Z)-tetracosahexaenoyl-CoA hydratase
   H2O + (2E,6Z,9Z,12Z,15Z,18Z)-tetracosahexaenoyl-CoA -> (3S)-hydroxy-(6Z,9Z,12Z,15Z,18Z)-tetracosapentaenoyl-CoA  (cytosol)
   Genes: (g14423.t1) or (g7189.t1) or (g3371.t1) or (g10495.t1) or (g10495.t2) or (g13924.t1) or (g15746.t1) or (g3370.t1) or (g10722.t1) or (g13924.t2)

8. acetyl-CoA C-acyltransferase
   coenzyme A + 3-oxo-(6Z,9Z,12Z,15Z,18Z)-tetracosapentaenoyl-CoA -> (4Z,7Z,10Z,13Z,16Z)-docosapentaenoyl-CoA + acetyl-CoA  (cytosol)
   Genes: (g17267.t1) or (g14099.t1) or (g13201.t1) or (g7984.t1)

Subsystem: (4Z,7Z,10Z,13Z,16Z)-docosapentaenoate biosynthesis (6-desaturase)